L-homocysteine biosynthesis in Nocardia cyriacigeorgica GUH-2

Class: Amino-acid biosynthesis. Proteins placed by automatic annotation (unreviewed entries).

Sub-pathway: L-homocysteine from S-adenosyl-L-homocysteine
Step 1 of 1: adenosylhomocysteinase (EC 3.13.2.1). Genes: ahcY (NOCYR_4337, H6RBQ3)
  S-adenosyl-L-homocysteine + H2O = L-homocysteine + adenosine [RHEA:21708]
